Urea degradation in Caballeronia glebae

Class: Nitrogen metabolism. Proteins placed by automatic annotation (unreviewed entries).

Sub-pathway: CO(2) and NH(3) from urea (urease route)
Step 1 of 1: urease (EC 3.5.1.5). Genes: ureA (AWB82_03774, A0A158B9K3), ureB (AWB82_03773, A0A158B9M4), ureC (AWB82_03772, A0A158BAC0)
  urea + 2 H2O + H(+) = hydrogencarbonate + 2 NH4(+) [RHEA:20557]
